ecModel_batch_improved (Yeast-Species-GEMs, ec_Naumovozyma_castellii_GEM): Thiamine metabolism
Organism: Naumovozyma castellii
10 reactions and 6 genes.

1. hydroxyethylthiazole kinase, EC 2.5.1.3, 2.7.1.50
   5-(2-hydroxyethyl)-4-methylthiazole + ATP → 4-methyl-5-(2-phosphonooxyethyl)thiazole + ADP + H+  (cytoplasm)
   Genes: G0V5C5_NAUCC

2. thiamine-phosphate diphosphorylase, EC 2.5.1.3, 2.7.1.50
   4-amino-2-methyl-5-diphosphomethylpyrimidine + 4-methyl-5-(2-phosphonooxyethyl)thiazole + H+ → diphosphate + TMP  (cytoplasm)
   Genes: G0V5C5_NAUCC

3. hydroxymethylpyrimidine kinase (ATP), EC 2.7.1.49, 2.7.4.7
   4-amino-5-hydroxymethyl-2-methylpyrimidine + ATP → 4-amino-2-methyl-5-phosphomethylpyrimidine + ADP + H+  (cytoplasm)
   Genes: G0VCZ6_NAUCC

4. phosphomethylpyrimidine kinase, EC 2.7.1.49, 2.7.4.7
   4-amino-2-methyl-5-phosphomethylpyrimidine + ATP → 4-amino-2-methyl-5-diphosphomethylpyrimidine + ADP  (cytoplasm)
   Genes: G0VCZ6_NAUCC

5. adenylate kinase (arm)
   AMP + ATP → pmet_r_0148  (cytoplasm)
   Genes: G0V922_NAUCC or G0VBN2_NAUCC

6. adenylate kinase (No1)
   pmet_r_0148 + 5.5556e-06 prot_G0V922 → 2 ADP  (cytoplasm)
   Genes: G0V922_NAUCC

7. adenylate kinase (No2)
   pmet_r_0148 + 5.5556e-06 prot_G0VBN2 → 2 ADP  (cytoplasm)
   Genes: G0VBN2_NAUCC

8. alkaline phosphatase (dihydroneopterin) (No1)
   7,8-dihydroneopterin 3'-triphosphate + 3 H2O + 1.2346e-07 prot_G0VBK1 → 7,8-dihydroneopterin + 2 H+ + 3 phosphate  (cytoplasm)
   Genes: G0VBK1_NAUCC

9. thiamine diphosphokinase (No1)
   ATP + thiamine + 0.0040258 prot_G0VJ62 → AMP + H+ + TDP  (cytoplasm)
   Genes: G0VJ62_NAUCC

10. thiamine-diphosphate kinase (No1)
   ATP + TDP + 0.0040258 prot_G0VJ62 → ADP + thiamine(1+) triphosphate(4-)  (cytoplasm)
   Genes: G0VJ62_NAUCC

Genes: G0V5C5_NAUCC, G0VCZ6_NAUCC, G0V922_NAUCC, G0VBN2_NAUCC, G0VBK1_NAUCC, G0VJ62_NAUCC